Gut microbiome atlas model msp_0496: Phenylalanine, tyrosine and tryptophan biosynthesis
Organism: unclassified Lachnospiraceae (metagenomic species pangenome msp_0496)
18 reactions.
The model file names no subsystems; reactions are grouped by the subsystem or pathway that their identifiers have in BiGG, VMH, KEGG or MetaCyc, so a group may be only a fragment of its pathway.

- L-Serine + indol → H2O + L-Tryptophan in the cytosol. L-Serine hydro-lyase (adding indoleglycerol-phosphate) (EC 4.2.1.20), no gene assigned.
- H+ + Pretyrosine → H2O + CO2 + L-Phenylalanine in the cytosol. L-Arogenate hydro-lyase (decarboxylating) (EC 4.2.1.51, 4.2.1.91), no gene assigned.
- H2O + Phosphoenolpyruvate + D-Erythrose4-phosphate → Phosphate + H+ + DAHP in the cytosol. Phosphoenolpyruvate:D-erythrose-4-phosphate (EC 2.5.1.54, 4.1.2.15), no gene assigned.
- DAHP → Phosphate + H+ + 5-Dehydroquinate in the cytosol. 2-Dehydro-3-deoxy-D-arabino-heptonate 7-phosphate phosphate-lyase (EC 4.2.3.4, 4.6.1.3), no gene assigned.
- 5-Dehydroquinate → H2O + 3-Dehydroshikimate in the cytosol. 3-Dehydroquinate hydro-lyase (EC 4.2.1.10), no gene assigned.
- NADP + Shikimate ⇌ NADPH + H+ + 3-Dehydroshikimate in the cytosol. Shikimate:NADP+ 5-oxidoreductase (EC 1.1.1.25, 1.1.1.282), no gene assigned.
- Glyceraldehyde3-phosphate + indol → Indoleglycerol phosphate in the cytosol. (1S,2R)-1-C-(indol-3-yl)glycerol 3-phosphate (EC 4.1.2.8, 4.2.1.20), no gene assigned.
- ATP + Shikimate → ADP + 3-phosphoshikimate in the cytosol. ATP:shikimate 3-phosphotransferase (EC 2.7.1.71), no gene assigned.
- Phosphoenolpyruvate + 3-phosphoshikimate ⇌ Phosphate + H+ + 5-O--1-Carboxyvinyl-3-phosphoshikimate in the cytosol. Phosphoenolpyruvate:3-phosphoshikimate (EC 2.5.1.19), no gene assigned.
- 5-O--1-Carboxyvinyl-3-phosphoshikimate → Phosphate + H+ + Chorismate in the cytosol. 5-O-(1-Carboxyvinyl)-3-phosphoshikimate phosphate-lyase (EC 4.2.3.5), no gene assigned.
- NH3 + Chorismate → H2O + Pyruvate + H+ + Anthranilate in the cytosol. Chorismate pyruvate-lyase (amino-accepting) (EC 4.1.3.27), no gene assigned.
- Anthranilate + PRPP → PPi + N-5-phosphoribosyl-anthranilate in the cytosol. N-(5-Phospho-D-ribosyl)anthranilate:pyrophosphate (EC 2.4.2.18), no gene assigned.
- N-5-phosphoribosyl-anthranilate ⇌ 1-(2-carboxyphenylamino)-1-deoxyribulose 5-phosphate in the cytosol. N-(5-Phospho-beta-D-ribosyl)anthranilate ketol-isomerase (EC 5.3.1.24), no gene assigned.
- H+ + 1-(2-carboxyphenylamino)-1-deoxyribulose 5-phosphate → H2O + CO2 + Indoleglycerol phosphate in the cytosol. 1-(2-Carboxyphenylamino)-1-deoxy-D-ribulose-5-phosphate (EC 4.1.1.48), no gene assigned.
- L-Glutamine + Chorismate → Pyruvate + L-Glutamate + H+ + Anthranilate in the cytosol. Chorismate pyruvate-lyase (amino-accepting) (EC 4.1.3.27), no gene assigned.
- Chorismate → Prephenate in the cytosol. Chorismate pyruvatemutase (EC 5.4.99.5), no gene assigned.
- H+ + Prephenate → H2O + CO2 + Phenylpyruvate in the cytosol. Prephenate hydro-lyase (decarboxylating) (EC 4.2.1.51, 4.2.1.91), no gene assigned.
- NAD + Prephenate → NADH + CO2 + p-hydroxyphenylpyruvate in the cytosol. Prephenate:NAD+ oxidoreductase(decarboxylating) (EC 1.3.1.12, 1.3.1.43, 1.3.1.52), no gene assigned.